# Vesicle trafficking > endocytic trafficking > Retromer-mediated protein recycling > Retromer complex > component VPS26c

Organism: Physcomitrium patens
Source: MapMan bin assignment (PLAZA 5.0)

Genes assigned to this bin (2):
- LOC112276168 (uncharacterized LOC112276168)
- LOC112290675 (uncharacterized LOC112290675)

Identifier: 22.4.2.1.4
Parent bin: Vesicle trafficking > endocytic trafficking > Retromer-mediated protein recycling > Retromer complex
